Path2Models BMID000000141072: Sulfur metabolism
Organism: Podospora anserina (strain S / ATCC MYA-4624 / DSM 980 / FGSC 10383)
12 reactions and 11 genes.
The model assigns no subsystems; reactions are grouped by the KEGG pathway of their KEGG reaction, so a group may be only a fragment of its pathway. Arrows are two-way because the pipeline did not curate directions.

- acetate + L-cysteine zwitterion <-> O-acetyl-L-serine zwitterion + hydrogen sulfide in the intracellular. O3-acetyl-L-serine:hydrogen-sulfide 2-amino-2-carboxyethyltransferase (EC 2.5.1.47, 2.5.1.49, 2.5.1.65, 4.2.99.8), encoded by PODANS_7_9830 [PODANSg5386] or PODANS_1_11170 [PODANSg5815].
- O-succinyl-L-homoserinate(1-) + hydrogen sulfide <-> homocysteine zwitterion + succinate(2-) in the intracellular. O4-succinyl-L-homoserine:hydrogen sulfide S-(3-amino-3-carboxypropyl)transferase (EC 2.5.1.-, 2.5.1.48, 4.2.99.9), encoded by PODANS_5_5460 [PODANSg9227].
- 3 H2O + 3 NADP(+) + hydrogen sulfide <-> 3 H(+) + 3 NADPH + HSO(3)(-) in the intracellular. hydrogen-sulfide:NADP+ oxidoreductase (EC 1.8.1.2, 1.8.2.2), encoded by PODANS_4_6360 [PODANSg3234] or PODANS_1_24300 [PODANSg3790].
- H(+) + thioredoxin disulfide + adenosine 3',5'-bisphosphate + HSO(3)(-) <-> thioredoxin + 3'-phosphoadenosine-5'-phosphosulfate in the intracellular. adenosine 3',5'-bisphosphate,sulfite:oxidized-thioredoxin oxidoreductase (3'-phosphoadenosine-5'-phosphosulfate -forming) (EC 1.8.4.8), encoded by PODANS_1_19700 [PODANSg4468].
- H(+) + 3'-phosphoadenosine-5'-phosphosulfate + ADP <-> adenosine 5'-phosphosulfate + ATP in the intracellular. ATP:adenylylsulfate 3'-phosphotransferase (EC 2.7.1.25), encoded by PODANS_1_12790 [PODANSg5985] or PODANS_4_7120 [PODANSg3150].
- H(+) + ATP + sulfate <-> diphosphate(3-) + adenosine 5'-phosphosulfate in the intracellular. ATP:sulfate adenylyltransferase (EC 2.7.7.4), encoded by PODANS_1_20270 [PODANSg4524].
- H2O + 3'-phosphoadenosine-5'-phosphosulfate <-> adenosine 5'-phosphosulfate + phosphate in the intracellular. 3'-Phospho-5'-adenylyl sulfate 3'-phosphohydrolase (EC 3.1.3.7), encoded by PODANS_4_7120 [PODANSg3150] or PODANS_1_12790 [PODANSg5985].
- H(+) + sulfate + ADP <-> adenosine 5'-phosphosulfate + phosphate in the intracellular. ADP:sulfate adenylyltransferase (EC 2.7.7.5), encoded by PODANS_1_20270 [PODANSg4524].
- H2O + adenosine 5'-phosphosulfate <-> 2 H(+) + AMP + sulfate in the intracellular. Adenylylsulfate sulfohydrolase (EC 3.6.2.1), encoded by PODANS_1_20270 [PODANSg4524].
- H2O + dioxygen + HSO(3)(-) <-> H(+) + hydrogen peroxide + sulfate in the intracellular. Sulfite:oxygen oxidoreductase (EC 1.8.3.1), encoded by PODANS_5_8150 [PODANSg1655] or PODANS_5_11310 [PODANSg2720].
- 8 H(+) + 3 reduced ferredoxin + HSO(3)(-) <-> 3 oxidized ferredoxin + 3 H2O + hydrogen sulfide in the intracellular. Hydrogen-sulfide:ferredoxin oxidoreductase (EC 1.8.7.1), encoded by PODANS_4_6360 [PODANSg3234] or PODANS_1_24300 [PODANSg3790].
- 3 H2O + hydrogen sulfide + an oxidized electron acceptor <-> 6 H(+) + AH2 + HSO(3)(-) in the intracellular. hydrogen-sulfide:acceptor oxidoreductase (EC 1.8.99.1), encoded by PODANS_4_6360 [PODANSg3234] or PODANS_1_24300 [PODANSg3790].